Organism: Endozoicomonas numazuensis. Proteins placed by automatic annotation (unreviewed entries).

Sub-pathway: L-cysteine from L-serine
Step 2 of 2: cysteine synthase (EC 2.5.1.47). Genes: GZ78_08625 (A0A081NH14), GZ78_10105 (A0A081NHN6)
  O-acetyl-L-serine + hydrogen sulfide = L-cysteine + acetate [RHEA:14829]

Pathway: L-cysteine biosynthesis (amino-acid biosynthesis) in Endozoicomonas numazuensis.
